Dimethylallyl diphosphate biosynthesis in Actinomadura litoris

Class: Isoprenoid biosynthesis. Proteins placed by automatic annotation (unreviewed entries).

Sub-pathway: dimethylallyl diphosphate from (2E)-4-hydroxy-3-methylbutenyl diphosphate
Step 1 of 1: 4-hydroxy-3-methylbut-2-enyl diphosphate reductase (EC 1.17.7.4). Genes: ispH (GNZ18_06295, A0A7K1KVX5), ispH (GNZ18_25315, A0A7K1L674)
  isopentenyl diphosphate + 2 oxidized [2Fe-2S]-[ferredoxin] + H2O = (2E)-4-hydroxy-3-methylbut-2-enyl diphosphate + 2 reduced [2Fe-2S]-[ferredoxin] + 2 H(+) [RHEA:24488]
  dimethylallyl diphosphate + 2 oxidized [2Fe-2S]-[ferredoxin] + H2O = (2E)-4-hydroxy-3-methylbut-2-enyl diphosphate + 2 reduced [2Fe-2S]-[ferredoxin] + 2 H(+) [RHEA:24825]

Sub-pathway: dimethylallyl diphosphate from isopentenyl diphosphate
Step 1 of 1: isopentenyl-diphosphate Delta-isomerase (EC 5.3.3.2). Genes: idi (GNZ18_06595, A0A7K1KWE1)
  isopentenyl diphosphate = dimethylallyl diphosphate [RHEA:23284]
